DTDP-L-rhamnose biosynthesis in Bacillus nakamurai

Class: Carbohydrate biosynthesis. Proteins placed by automatic annotation (unreviewed entries).

Other members. Genes: AXI58_00915 (A0A150F4I2)
